A KEGG organism pathway
Organism: Arvicola amphibius (Eurasian water vole) (Eukaryotes > Animals > Mammals > Rodents)
Genes are placed on KEGG's reference pathway by orthology. The organism may not use every step.

## Interactions and regulation (reference wiring, genes placed by orthology)
Vwf group (Vwf, Thbs1, Thbs3, Thbs2, Thbs4, Comp, Lamc1, Lamb1, Lama1, Lama2, Fn1, Col1a2, Col1a1, Col2a1, Col4a6, Col4a5, Col4a1, Col4a2, Col4a4, Col4a3, Col6a6, Col6a1, Col6a5, Col6a2, Col6a3, Col9a3, Col9a1, Col9a2, Lama3, Lama5, Lama4, Lamb2, Lamb3, Lamc2, Lamc3, Chad, Reln, Spp1, Vtn, Tnr, Tnn, Tnxb, Tnc, Ibsp, 119809467 [COL6A]) activates the complex of Itgb1 group (Itgb1, Itgb3, Itgb4, Itgb5, Itgb6, Itgb7, Itgb8) + Itga2b group (Itga2b, Itga1, Itga2, Itga3, Itga4, Itga5, Itga6, Itgav, Itga7, Itga8, Itga9, Itga10, Itga11).
Flna/Flnb binds the complex of Itgb1 group + Itga2b group.
Zyx binds Actn1/Actn4 and Actg1/Actb.
Actn1/Actn4 binds the complex of Itgb1 group + Itga2b group.
Vasp binds the complex of Itgb1 group + Itga2b group and Actg1/Actb.
Emp2 binds Itgb1 group.
Itgb1 group binds Cav1/Cav2/Cav3 and Prkca/Prkcb/Prkcg.
Itgb1 group activates Src and Ptk2.
Cav1/Cav2/Cav3 activates Fyn.
Fyn activates Shc1 group (Shc1, Shc2, Shc3, Shc4) by phosphorylation.
Shc1 group activates Grb2.
Grb2 activates Sos2/Sos1.
Sos2/Sos1 activates Hras.
Hras activates Pik3cd group (Pik3cd, Pik3cb, Pik3ca, Pik3r1, Pik3r2, 119817743 [PIK3R1_2_3]) and Raf1/119805902 [RAF1].
Pik3cd group is linked to Ilk, Pdpk1, Akt1/Akt2/Akt3 and Vav3/Vav2/Vav1 via Phosphatidylinositol-3,4,5-trisphosphate.
Pdpk1 phosphorylates Akt1/Akt2/Akt3.
Akt1/Akt2/Akt3 inhibits Gsk3b by phosphorylation.
Gsk3b inhibits Ctnnb1 by phosphorylation.
Ctnnb1 induces expression of Ccnd1/Ccnd2/Ccnd3.
Ilk binds Pxn.
Ilk phosphorylates Akt1/Akt2/Akt3.
Pxn binds the complex of Itgb1 group + Itga2b group, Vcl and Parvg/Parvb/Parva.
Pxn acts indirectly on Actg1/Actb.
Parvg/Parvb/Parva binds the complex of Itgb1 group + Itga2b group, Ilk and Actg1/Actb.
Vcl binds Actn1/Actn4, Tln2/Tln1 and Actg1/Actb.
Tln2/Tln1 binds the complex of Itgb1 group + Itga2b group.
Vav3/Vav2/Vav1 activates Rac1 group (Rac1, Rac2, Rac3, 119814535 [RAC1]).
Rac1 group activates Pak1 group (Pak1, Pak2, Pak3, Pak4, Pak5, 119814664 [PAK6]).
Rac1 group acts indirectly on Mapk9/Mapk10/Mapk8 (phosphorylation).
Rac1 group indirectly activates Actg1/Actb.
Pak1 group phosphorylates Raf1/119805902 [RAF1] and Map2k1.
Pak1 group inhibits Mylk2 group (Mylk2, Mylk4, Mylk3, Mylk) by phosphorylation.
Mylk2 group activates Myl2 group (Myl2, Myl7, Myl9, Myl10, Myl12b, Myl11, 119822975 [MYL12], 119803849 [MYL12]) by phosphorylation.
Myl2 group activates Actg1/Actb.
Raf1/119805902 [RAF1] phosphorylates Map2k1.
Raf1/119805902 [RAF1] inhibits Bad by phosphorylation.
Map2k1 phosphorylates Mapk1/Mapk3.
Map2k1 inhibits Bad by phosphorylation.
Mapk1/Mapk3 phosphorylates Elk1 and Bcl2.
Elk1 induces expression of Ccnd1/Ccnd2/Ccnd3 and Birc2/Xiap/119809564 [BIRC2_3].
Mapk9/Mapk10/Mapk8 phosphorylates Jun.
Jun induces expression of Ccnd1/Ccnd2/Ccnd3.
Prkca/Prkcb/Prkcg activates Ptk2 by phosphorylation.
Ptk2 activates Pik3cd group and Grb2.
Ptk2 phosphorylates Src, Rasgrf1 and Bcar1.
Ptk2 activates Shc1 group and Pxn by phosphorylation.
Ptk2 acts indirectly on Capn2.
Rasgrf1 activates Rhoa/119807840 [RHOA].
Rhoa/119807840 [RHOA] activates Diaph1, Rock1/Rock2 and Pip5k1a/Pip5k1c/Pip5k1b.
Rock1/Rock2 phosphorylates Myl2 group.
Rock1/Rock2 inhibits Ppp1ca group (Ppp1ca, Ppp1cc, Ppp1cb, Ppp1r12a, Ppp1r12b, Ppp1r12c, 119804974 [PPP1C]) by phosphorylation.
Ppp1ca group inhibits Myl2 group by dephosphorylation.
Diaph1 acts indirectly on Actg1/Actb.
Pip5k1a/Pip5k1c/Pip5k1b is linked to Vcl and Actg1/Actb via 1-Phosphatidyl-D-myo-inositol 4,5-bisphosphate.
Src phosphorylates Arhgap35/Arhgap5.
Arhgap35/Arhgap5 inhibits Rhoa/119807840 [RHOA].
Capn2 inhibits Tln2/Tln1.
Bcar1 activates Crk/Crkl.
Crk/Crkl activates Dock1, Rapgef1 and Pxn.
Rapgef1 activates Rap1a/Rap1b.
Rap1a/Rap1b activates Mapk9/Mapk10/Mapk8 and Braf.
Braf phosphorylates Map2k1.
Dock1 activates Rac1 group.
Pten inhibits Ptk2 by dephosphorylation.
Pten inhibits Phosphatidylinositol-3,4,5-trisphosphate by dephosphorylation.
Phosphatidylinositol-3,4,5-trisphosphate activates Ilk, Pdpk1 and Akt1/Akt2/Akt3.
Cdc42/119806427 [CDC42] activates Pak1 group.
Cdc42/119806427 [CDC42] indirectly activates Actg1/Actb and Rac1 group.
Egf group (Egf, Pdgfa, Pdgfb, Vegfb, Pgf, Vegfc, Vegfd, Pdgfd, Pdgfc, Igf1, Hgf, 119822340 [VEGFA], 119822341 [VEGFA]) activates Egfr group (Egfr, Pdgfra, Erbb2, Igf1r, Pdgfrb, Flt1, Flt4, Kdr, Met).
Egfr group activates Shc1 group, Ptk2 and Pik3cd group.
Emp1 binds Egfr group.

## Genes
Col1a2 (119807796): collagen alpha-2(I) chain [K06236]
Col1a1 (119811687): LOW QUALITY PROTEIN: collagen alpha-1(I) chain [K06236]
Col2a1 (119822685): LOW QUALITY PROTEIN: collagen alpha-1(II) chain [K19719]
Col4a6 (119804378): LOW QUALITY PROTEIN: collagen alpha-6(IV) chain [K06237]
Col4a5 (119804832): collagen alpha-5(IV) chain isoform X1 [K06237]
Col4a1 (119812350): collagen alpha-1(IV) chain [K06237]
Col4a2 (119812512): collagen alpha-2(IV) chain [K06237]
Col4a4 (119820835): collagen alpha-4(IV) chain [K06237]
Col4a3 (119820836): LOW QUALITY PROTEIN: collagen alpha-3(IV) chain [K06237]
Col6a6 (119808825): collagen alpha-6(VI) chain [K06238]
119809467: collagen alpha-4(VI) chain-like [K06238]
Col6a1 (119822631): collagen alpha-1(VI) chain [K06238]
Col6a5 (119809703): collagen alpha-5(VI) chain [K06238]
Col6a2 (119823034): collagen alpha-2(VI) chain isoform X1 [K06238]
Col6a3 (119820261): collagen alpha-3(VI) chain [K06238]
Col9a3 (119814582): collagen alpha-3(IX) chain [K08131]
Col9a1 (119823741): LOW QUALITY PROTEIN: collagen alpha-1(IX) chain [K08131]
Col9a2 (119817443): collagen alpha-2(IX) chain [K08131]
Lama1 (119803917): laminin subunit alpha-1 [K05637]
Lama2 (119820891): laminin subunit alpha-2 isoform X1 [K05637]
Lama3 (119814499): laminin subunit alpha-3 isoform X1 [K06240]
Lama5 (119814925): laminin subunit alpha-5 [K06240]
Lama4 (119821243): laminin subunit alpha-4 isoform X1 [K06241]
Lamb1 (119818873): laminin subunit beta-1 [K05636]
Lamb2 (119809168): laminin subunit beta-2 [K06243]
Lamb3 (119827216): laminin subunit beta-3 [K06244]
Lamc1 (119827740): laminin subunit gamma-1 [K05635]
Lamc2 (119827480): laminin subunit gamma-2 [K06246]
Lamc3 (119819149): laminin subunit gamma-3 [K06247]
Chad (119811323): chondroadherin [K06248]
Reln (119803793): reelin [K06249; EC 3.4.21.-]
Thbs1 (119815510): thrombospondin-1 [K16857]
Thbs3 (119800800): thrombospondin-3 [K04659]
Thbs2 (119821374): thrombospondin-2 [K04659]
Thbs4 (119809736): thrombospondin-4 [K04659]
Comp (119812455): cartilage oligomeric matrix protein [K04659]
Fn1 (119820335): fibronectin isoform X1 [K05717]
Spp1 (119823299): osteopontin [K06250]
Vtn (119813249): vitronectin [K06251]
Tnr (119827810): tenascin-R [K06252]
Tnn (119827975): tenascin-N isoform X1 [K06252]
Tnxb (119822456): LOW QUALITY PROTEIN: tenascin-X [K06252]
Tnc (119816998): tenascin isoform X1 [K06252]
Vwf (119808130): von Willebrand factor [K03900]
Ibsp (119806454): bone sialoprotein 2 [K06253]
Itga1 (119808745): integrin alpha-1 [K06480]
Itga2 (119809195): integrin alpha-2 [K06481]
Itga2b (119812773): integrin alpha-IIb [K06476]
Itga3 (119812125): integrin alpha-3 [K06482]
Itga4 (119819439): integrin alpha-4 [K06483]
Itga5 (119822836): integrin alpha-5 isoform X1 [K06484]
Itga6 (119819436): integrin alpha-6 isoform X1 [K06485]
Itga7 (119803481): integrin alpha-7 isoform X1 [K06583]
Itga8 (119816642): integrin alpha-8 [K06584]
Itga9 (119810059): LOW QUALITY PROTEIN: integrin alpha-9 [K06585]
Itga10 (119800727): integrin alpha-10 isoform X1 [K06586]
Itga11 (119809398): LOW QUALITY PROTEIN: integrin alpha-11 [K06587]
Itgav (119818595): integrin alpha-V isoform X1 [K06487]
Itgb1 (119802025): integrin beta-1 [K05719]
Itgb3 (119813347): integrin beta-3 [K06493]
Itgb4 (119811868): integrin beta-4 isoform X1 [K06525]
Itgb5 (119824871): integrin beta-5 isoform X1 [K06588]
Itgb6 (119819234): integrin beta-6 isoform X1 [K06589]
Itgb7 (119823057): integrin beta-7 [K06590]
Itgb8 (119819639): integrin beta-8 [K06591]
Emp2 (119812235): epithelial membrane protein 2 [K26256]
Pdgfa (119825753): platelet-derived growth factor subunit A isoform X1 [K04359]
Pdgfb (119823283): platelet-derived growth factor subunit B [K17386]
Pdgfd (119810057): platelet-derived growth factor D isoform X1 [K05450]
Pdgfc (119826417): platelet-derived growth factor C isoform X1 [K05450]
Egf (119800992): pro-epidermal growth factor [K04357]
Igf1 (119803277): insulin-like growth factor I isoform X1 [K05459]
119822340: vascular endothelial growth factor A [K05448]
119822341: vascular endothelial growth factor A [K05448]
Vegfb (119801722): vascular endothelial growth factor B isoform X1 [K16858]
Pgf (119819672): placenta growth factor isoform X1 [K16859]
Vegfc (119812191): vascular endothelial growth factor C [K05449]
Vegfd (119805399): LOW QUALITY PROTEIN: vascular endothelial growth factor D [K05449]
Hgf (119803884): hepatocyte growth factor isoform X1 [K05460]
Pdgfra (119807129): platelet-derived growth factor receptor alpha [K04363; EC 2.7.10.1]
Pdgfrb (119815474): platelet-derived growth factor receptor beta isoform X1 [K05089; EC 2.7.10.1]
Igf1r (119802616): insulin-like growth factor 1 receptor [K05087; EC 2.7.10.1]
Kdr (119813736): vascular endothelial growth factor receptor 2 [K05098; EC 2.7.10.1]
Egfr (119812357): epidermal growth factor receptor isoform X1 [K04361; EC 2.7.10.1]
Flt1 (119824995): vascular endothelial growth factor receptor 1 [K05096; EC 2.7.10.1]
Flt4 (119813056): vascular endothelial growth factor receptor 3 [K05097; EC 2.7.10.1]
Met (119806540): hepatocyte growth factor receptor [K05099; EC 2.7.10.1]
Erbb2 (119811725): receptor tyrosine-protein kinase erbB-2 [K05083; EC 2.7.10.1]
Emp1 (119807610): epithelial membrane protein 1 [K26255]
Src (119814345): proto-oncogene tyrosine-protein kinase Src [K05704; EC 2.7.10.2]
Arhgap35 (119820528): rho GTPase-activating protein 35 [K05732]
Arhgap5 (119818951): LOW QUALITY PROTEIN: rho GTPase-activating protein 5 [K13709]
119807840: Ras homolog gene family, member A [K04513]
Rhoa (119810493): transforming protein RhoA [K04513]
Diaph1 (119814294): LOW QUALITY PROTEIN: protein diaphanous homolog 1 [K05740]
Rock1 (119814203): rho-associated protein kinase 1 isoform X1 [K04514; EC 2.7.11.39]
Rock2 (119807701): rho-associated protein kinase 2 isoform X1 [K17388; EC 2.7.11.39]
Myl2 (119825182): myosin regulatory light chain 2, ventricular/cardiac muscle isoform isoform X1 [K10351]
Myl7 (119827633): myosin regulatory light chain 2, atrial isoform [K12754]
Myl9 (119814192): myosin regulatory light polypeptide 9 isoform X1 [K12755]
Myl10 (119824345): LOW QUALITY PROTEIN: myosin regulatory light chain 10 [K12756]
119822975: myosin regulatory light chain 12B-like [K12757]
Myl12b (119803848): myosin regulatory light chain 12B [K12757]
119803849: myosin regulatory light polypeptide 9 [K12757]
Myl11 (119811883): myosin regulatory light chain 2, skeletal muscle isoform [K12758]
Ppp1ca (119801984): serine/threonine-protein phosphatase PP1-alpha catalytic subunit [K06269; EC 3.1.3.16]
119804974: serine/threonine-protein phosphatase PP1-gamma catalytic subunit-like [K06269; EC 3.1.3.16]
Ppp1cc (119825387): serine/threonine-protein phosphatase PP1-gamma catalytic subunit [K06269; EC 3.1.3.16]
Ppp1cb (119807529): serine/threonine-protein phosphatase PP1-beta catalytic subunit [K06269; EC 3.1.3.16]
Ppp1r12a (119803249): protein phosphatase 1 regulatory subunit 12A isoform X1 [K06270]
Ppp1r12b (119827265): protein phosphatase 1 regulatory subunit 12B isoform X1 [K12329]
Ppp1r12c (119821031): protein phosphatase 1 regulatory subunit 12C isoform X1 [K17457]
Mylk2 (119815079): myosin light chain kinase 2, skeletal/cardiac muscle isoform X1 [K00907; EC 2.7.11.18]
Mylk4 (119817116): myosin light chain kinase family member 4 [K00907; EC 2.7.11.18]
Mylk3 (119802026): myosin light chain kinase 3 [K00907; EC 2.7.11.18]
Mylk (119824616): myosin light chain kinase, smooth muscle isoform X1 [K00907; EC 2.7.11.18]
Pip5k1a (119800725): phosphatidylinositol 4-phosphate 5-kinase type-1 alpha isoform X1 [K00889; EC 2.7.1.68]
Pip5k1c (119822667): phosphatidylinositol 4-phosphate 5-kinase type-1 gamma [K00889; EC 2.7.1.68]
Pip5k1b (119820241): phosphatidylinositol 4-phosphate 5-kinase type-1 beta [K00889; EC 2.7.1.68]
Actg1 (119811081): actin, cytoplasmic 2 [K05692]
Actb (119825660): actin, cytoplasmic 1 [K05692]
Rasgrf1 (119810089): ras-specific guanine nucleotide-releasing factor 1 isoform X1 [K04349]
Capn2 (119799550): calpain-2 catalytic subunit [K03853; EC 3.4.22.53]
Actn1 (119818917): alpha-actinin-1 isoform X1 [K05699]
Actn4 (119820444): alpha-actinin-4 [K05699]
Tln2 (119809183): talin-2 [K06271]
Tln1 (119826299): LOW QUALITY PROTEIN: talin-1 [K06271]
Flna (119804645): filamin-A isoform X1 [K04437]
Flnb (119828131): filamin-B isoform X1 [K27392]
Pxn (119824800): paxillin isoform X1 [K05760]
Ilk (119824629): integrin-linked protein kinase [K06272; EC 2.7.11.1]
Zyx (119808370): zyxin [K06273]
Vasp (119821529): vasodilator-stimulated phosphoprotein isoform X1 [K06274]
Vcl (119799742): vinculin isoform X1 [K05700]
Parvg (119823001): gamma-parvin isoform X1 [K06275]
Parvb (119823458): beta-parvin isoform X1 [K06275]
Parva (119806842): alpha-parvin isoform X1 [K06275]
Pdpk1 (119813044): 3-phosphoinositide-dependent protein kinase 1 [K06276; EC 2.7.11.1]
Akt1 (119818643): RAC-alpha serine/threonine-protein kinase isoform X1 [K04456; EC 2.7.11.1]
Akt2 (119820487): RAC-beta serine/threonine-protein kinase [K04456; EC 2.7.11.1]
Akt3 (119827246): RAC-gamma serine/threonine-protein kinase isoform X1 [K04456; EC 2.7.11.1]
Gsk3b (119824224): LOW QUALITY PROTEIN: glycogen synthase kinase-3 beta [K03083; EC 2.7.11.26]
Ctnnb1 (119808978): catenin beta-1 [K02105]
Prkca (119812144): protein kinase C alpha type [K02677; EC 2.7.11.13]
Prkcb (119822917): protein kinase C beta type isoform X1 [K19662; EC 2.7.11.13]
Prkcg (119820784): protein kinase C gamma type [K19663; EC 2.7.11.13]
Ptk2 (119823930): focal adhesion kinase 1 isoform X1 [K05725; EC 2.7.10.2]
Pik3cd (119816315): phosphatidylinositol 4,5-bisphosphate 3-kinase catalytic subunit delta isoform isoform X1 [K00922; EC 2.7.1.153]
Pik3cb (119810503): phosphatidylinositol 4,5-bisphosphate 3-kinase catalytic subunit beta isoform isoform X1 [K00922; EC 2.7.1.153]
Pik3ca (119826317): LOW QUALITY PROTEIN: phosphatidylinositol 4,5-bisphosphate 3-kinase catalytic subunit alpha isoform [K00922; EC 2.7.1.153]
Pik3r1 (119808979): phosphatidylinositol 3-kinase regulatory subunit alpha isoform X1 [K02649]
119817743: phosphoinositide-3-kinase regulatory subunit alpha/beta/delta [K02649]
Pik3r2 (119812102): phosphatidylinositol 3-kinase regulatory subunit beta [K02649]
Pten (119806133): LOW QUALITY PROTEIN: phosphatidylinositol 3,4,5-trisphosphate 3-phosphatase and dual-specificity protein phosphatase PTEN [K01110; EC 3.1.3.16, 3.1.3.48, 3.1.3.67]
Vav3 (119800879): guanine nucleotide exchange factor VAV3 [K05730]
Vav2 (119818632): guanine nucleotide exchange factor VAV2 isoform X1 [K05730]
Vav1 (119812605): proto-oncogene vav [K05730]
119814535: Ras-related C3 botulinum toxin substrate 1 [K04392]
Rac1 (119824999): ras-related C3 botulinum toxin substrate 1 isoform X1 [K04392]
Rac2 (119822752): ras-related C3 botulinum toxin substrate 2 [K07860]
Rac3 (119812100): ras-related C3 botulinum toxin substrate 3 isoform X1 [K07861]
Pak1 (119802636): serine/threonine-protein kinase PAK 1 [K04409; EC 2.7.11.1]
Pak2 (119824822): serine/threonine-protein kinase PAK 2 [K04410; EC 2.7.11.1]
Pak3 (119804765): serine/threonine-protein kinase PAK 3 isoform X1 [K05733; EC 2.7.11.1]
Pak4 (119821511): serine/threonine-protein kinase PAK 4 [K05734; EC 2.7.11.1]
Pak5 (119815102): serine/threonine-protein kinase PAK 5 [K05736; EC 2.7.11.1]
119814664: p21-activated kinase 6 [K05735; EC 2.7.11.1]
119806427: cell division control protein 42 homolog [K04393]
Cdc42 (119816496): cell division control protein 42 homolog [K04393]
Bcar1 (119802091): breast cancer anti-estrogen resistance protein 1 isoform X1 [K05726]
Crk (119811835): adapter molecule crk isoform X1 [K04438]
Crkl (119824768): crk-like protein [K04438]
Dock1 (119814464): dedicator of cytokinesis protein 1 isoform X1 [K13708]
Rapgef1 (119818619): rap guanine nucleotide exchange factor 1 isoform X1 [K06277]
Rap1a (119800929): ras-related protein Rap-1A [K04353]
Rap1b (119803252): ras-related protein Rap-1b [K07836]
Mapk9 (119811270): LOW QUALITY PROTEIN: mitogen-activated protein kinase 9 [K04440; EC 2.7.11.24]
Mapk10 (119813574): mitogen-activated protein kinase 10 [K04440; EC 2.7.11.24]
Mapk8 (119827427): mitogen-activated protein kinase 8 isoform X1 [K04440; EC 2.7.11.24]
Jun (119816694): transcription factor AP-1 [K04448]
Braf (119806667): LOW QUALITY PROTEIN: serine/threonine-protein kinase B-raf [K04365; EC 2.7.11.1]
Cav1 (119807503): caveolin-1 [K06278]
Cav2 (119807487): caveolin-2 [K12958]
Cav3 (119808233): caveolin-3 [K12959]
Fyn (119821217): tyrosine-protein kinase Fyn isoform X1 [K05703; EC 2.7.10.2]
Shc1 (119800744): SHC-transforming protein 1 isoform X1 [K06279]
Shc2 (119825434): SHC-transforming protein 2 [K17447]
Shc3 (119817129): SHC-transforming protein 3 [K17448]
Shc4 (119815646): SHC-transforming protein 4 isoform X1 [K17449]
Grb2 (119813014): growth factor receptor-bound protein 2 [K04364]
Sos2 (119818434): son of sevenless homolog 2 isoform X1 [K03099]
Sos1 (119806329): LOW QUALITY PROTEIN: son of sevenless homolog 1 [K03099]
Hras (119800249): GTPase HRas isoform X1 [K02833]
Raf1 (119808272): RAF proto-oncogene serine/threonine-protein kinase isoform X1 [K04366; EC 2.7.11.1]
119805902: RAF proto-oncogene serine/threonine-protein kinase [K04366; EC 2.7.11.1]
Map2k1 (119809903): dual specificity mitogen-activated protein kinase kinase 1 [K04368; EC 2.7.12.2]
Mapk1 (119824680): mitogen-activated protein kinase 1 [K04371; EC 2.7.11.24]
Mapk3 (119813356): mitogen-activated protein kinase 3 [K04371; EC 2.7.11.24]
Elk1 (119804537): ETS domain-containing protein Elk-1 isoform X1 [K04375]
Ccnd1 (119827335): G1/S-specific cyclin-D1 [K04503]
Ccnd2 (119808297): G1/S-specific cyclin-D2 [K10151]
Ccnd3 (119823258): G1/S-specific cyclin-D3 isoform X1 [K10152]
119809564: baculoviral IAP repeat-containing protein 3 [K16060]
Birc2 (119809632): baculoviral IAP repeat-containing protein 2 isoform X1 [K16060]
Xiap (119804616): E3 ubiquitin-protein ligase XIAP isoform X1 [K04725; EC 2.3.2.27]
Bad (119820525): bcl2-associated agonist of cell death isoform X1 [K02158]
Bcl2 (119827718): apoptosis regulator Bcl-2 [K02161]

## Compounds on the reference map, across all species
1-Phosphatidyl-D-myo-inositol 4,5-bisphosphate; Phosphatidylinositol-3,4,5-trisphosphate

This pathway is Focal adhesion - Arvicola amphibius (Eurasian water vole).
KEGG pathway aamp04510
Class: Cellular Processes > Cellular community - eukaryotes

Cell-matrix adhesions play essential roles in important biological processes including cell motility, cell proliferation, cell differentiation, regulation of gene expression and cell survival. At the cell-extracellular matrix contact points, specialized structures are formed and termed focal adhesions, where bundles of actin filaments are anchored to transmembrane receptors of the integrin family through a multi-molecular complex of junctional plaque proteins. Some of the constituents of focal adhesions participate in the structural link between membrane receptors and the actin cytoskeleton, while others are signalling molecules, including different protein kinases and phosphatases, their substrates, and various adapter proteins. Integrin signaling is dependent upon the non-receptor tyrosine kinase activities of the FAK and src proteins as well as the adaptor protein functions of FAK, src and Shc to initiate downstream signaling events. These signalling events culminate in reorganization of the actin cytoskeleton; a prerequisite for changes in cell shape and motility, and gene expression. Similar morphological alterations and modulation of gene expression are initiated by the binding of growth factors to their respective receptors, emphasizing the considerable crosstalk between adhesion- and growth factor-mediated signalling.

## Related pathways
MAPK signaling pathway; Cytokine-cytokine receptor interaction; Phosphatidylinositol signaling system; Cell cycle; PI3K-Akt signaling pathway; Wnt signaling pathway; ECM-receptor interaction; Regulation of actin cytoskeleton
